Pathway: Polycomb repressive complex - Ceratosolen solmsi marchali (fig wasp)
KEGG pathway csol03083
Organism: Ceratosolen solmsi marchali (fig wasp) (Eukaryotes > Animals > Insects > Hymenoptera)
Genes are placed on KEGG's reference pathway by orthology. The organism may not use every step.
Class: Genetic Information Processing > Chromosome

Genes
E(z) (105367879): histone-lysine N-methyltransferase E(z) [K11430; EC 2.1.1.356]
105368905: polycomb protein EED-like isoform X1 [K11462]
Su(z)12 (105363100): polycomb protein suz12-A [K11463]
Caf1-55 (105368554): probable histone-binding protein Caf1 isoform X1 [K10752]
Pcl (105364171): metal-response element-binding transcription factor 2 [K11485]
jing (105366719): zinc finger protein jing [K17452]
Jarid2 (105360764): uncharacterized protein LOC105360764 [K11478]
calypso (105361764): ubiquitin carboxyl-terminal hydrolase calypso [K08588; EC 3.4.19.12]
Asx (105368460): putative Polycomb group protein ASXL3 [K11471]
sxc (105360543): UDP-N-acetylglucosamine--peptide N-acetylglucosaminyltransferase 110 kDa subunit [K09667; EC 2.4.1.255]
Hcf (105359359): host cell factor [K14966]
105360521: transcriptional repressor protein YY1-like isoform X1 [K09201]
105363853: AF4/FMR2 family member 4-like [K23219]
FoxK (105365669): forkhead box protein K1 [K09404]
Sce (105365689): E3 ubiquitin-protein ligase RING1 [K10695; EC 2.3.2.27]
105359974: LOW QUALITY PROTEIN: polycomb group protein Psc-like [K11459]
105365537: LOW QUALITY PROTEIN: serine/arginine repetitive matrix protein 1-like [K11459]
105363679: polyhomeotic-proximal chromatin protein-like [K11456]
Scm (105363429): polycomb protein Scm [K11461]
105364719: polycomb protein Sfmbt-like isoform X1 [K26269]
aurB (105367560): aurora kinase B [K11479; EC 2.7.11.1]
eff (105364880): ubiquitin-conjugating enzyme E2-17 kDa [K06689; EC 2.3.2.23]
Usp16-45 (105362953): ubiquitin carboxyl-terminal hydrolase 45 [K11844; EC 3.4.19.12]
RYBP (105360577): RING1 and YY1-binding protein isoform X1 [K11468]
105361242: jmjC domain-containing histone demethylation protein 1 [K10276; EC 1.14.11.27]
105363500: S-phase kinase-associated protein 1-like [K03094]
105366814: S-phase kinase-associated protein 1 isoform X1 [K03094]
Usp7 (105365856): ubiquitin carboxyl-terminal hydrolase 7 [K11838; EC 3.4.19.12]
l(3)73Ah (105365246): polycomb group RING finger protein 3 [K11488]
CkIIbeta (105368879): casein kinase II subunit beta [K03115]
wap (105367941): DDB1- and CUL4-associated factor 7 [K11805]
105361347: testis-expressed sequence 10 protein homolog [K14827]
105363813: histone acetyltransferase p300 [K04498; EC 2.3.1.48]
Dp (105364379): transcription factor Dp-1 isoform X1 [K04683]
Max (105364676): protein max isoform X1 [K04453]
l(3)mbt (105361404): lethal(3)malignant brain tumor-like protein 3 isoform X1 [K24387]
wds (105360713): protein will die slowly isoform X1 [K14963]
HDAC1 (105359567): histone deacetylase Rpd3 [K06067; EC 3.5.1.98]
